Pathway: Nonribosomal peptide structures - Lysobacter gummosus
KEGG pathway lgu01054
Organism: Lysobacter gummosus (Prokaryotes > Bacteria > other Gammaproteobacteria > Lysobacter)
Derived from the reference map by orthology, which does not show that the pathway is active here.
Class: Metabolism > Metabolism of terpenoids and polyketides

## Genes
- LG3211_1073: aspartate racemase family protein [K01779; EC 5.1.1.13]
